External stimuli response > symbiont > solute transport > lipid transporter (STR)
Oryza sativa Kitaake, MapMan bin assignment (PLAZA 5.0)

Identifier: 26.10.4.1
Parent bin: External stimuli response > symbiont > solute transport

Genes assigned to this bin (2):
- OsKitaake09g092600
- OsKitaake07g059700
